Pathway: Butanoate metabolism - Anabaena cylindrica
KEGG pathway acy00650
Organism: Anabaena cylindrica (Prokaryotes > Bacteria > Cyanobacteriota > Anabaena)
Genes are placed on KEGG's reference pathway by orthology. The organism may not use every step.
Class: Metabolism > Carbohydrate metabolism

[Genes]
* Anacy_2665: succinate dehydrogenase subunit
* Anacy_0406: succinate dehydrogenase subunit
* Anacy_4169: succinate dehydrogenase subunit
